10093 (GEMsforTrophicLevels), a genome-scale metabolic model of Mus pahari: subsystems with one or two reactions

- H+ + heptadecanoyl-CoA + NADPH + O2 -> (10Z)-heptadecenoyl-CoA + 2 H2O + NADP+ in the cytosol. Stearoyl Coenzyme A 9-Desaturase (EC 1.14.19.1), encoded by LOC110324270 [MGP_PahariEiJ_G0014486] or LOC110334618 [MGP_PahariEiJ_G0014487].
- H+ + heptadecanoyl-CoA + NADPH + O2 -> 9-heptadecenoyl-CoA + 2 H2O + NADP+ in the cytosol. Stearoyl Coenzyme A 9-Desaturase (EC 1.14.19.1), encoded by LOC110324270 [MGP_PahariEiJ_G0014486] or LOC110334618 [MGP_PahariEiJ_G0014487].
Subsystem: Fatty acid desaturation (odd-chain)

- 10 CoA + 10 H2O + 10 NAD+ + 10 O2 + tricosanoyl-CoA -> 10 acetyl-CoA + 10 H+ + 10 H2O2 + 10 NADH + propanoyl-CoA in the peroxisome. HMR 3056, no gene assigned. PMID 16756494.
Subsystem: Beta oxidation of odd-chain fatty acids (peroxisomal)

- ecgonine <-> Pseudoecgonine in the endoplasmic reticulum. Ecgonine Isomerase, Endoplasmatic Reticulum (EC 5.1.-.-), no gene assigned. PMID 8572717.
- ATP + CoA + H+ + Pseudoecgonine -> AMP + PPi + Pseudoecgonyl Coenzyme A in the endoplasmic reticulum. Pseudoecgonine Coenzyme A Transferase, Endoplasmatic Reticulum, no gene assigned. PMID 8572717.
Subsystem: Alkaloids biosynthesis

- 2 H2O + NAD+ + D-glucurono-6,3-lactone -> 3 H+ + NADH + D-glucarate in the mitochondria. D-Glucuronolactone:NAD+ Oxidoreductase, Mitochondrial (EC 1.5.1.12), encoded by Aldh2 [MGP_PahariEiJ_G0024268] or Aldh1b1 [MGP_PahariEiJ_G0028311] or Aldh4a1 [MGP_PahariEiJ_G0029047]. PMID 3779687.
- monodehydroascorbate -> dehydroascorbic acid + H+ in the cytosol. RE2898C (EC 1.1.1.188), no gene assigned. PMID 11160563.
Subsystem: Vitamin C metabolism

- 2 ATP + CO2 + H2O + NH4+ -> 2 ADP + carbamoyl-phosphate + 3 H+ + Pi in the mitochondria. Carbon-Dioxide:Ammonia Ligase (ADP-Forming, Carbamate-Phosphorylating) (EC 6.3.4.16), encoded by Cps1 [MGP_PahariEiJ_G0027469]. PMID 15897806, 175068, 2893372, 3886433, 4347313, 7248316.
- 4-aminobutanal <-> 1-pyrroline + H2O in the cytosol. RE0691 (EC 2.6.1.82), no gene assigned. PMID 10047787, 7040832.
Subsystem: Urea cycle

- FAD + H2O -> AMP + 2 H+ + FMN in the extracellular. FAD Diphosphatase (EC 3.6.1.18, 3.6.1.9), encoded by Enpp1 [MGP_PahariEiJ_G0023811].
- 4 Fe2+ + 4 H+ + O2 -> 4 Fe3+ + 2 H2O in the cytosol. Ferroxidase (EC 1.16.3.1), encoded by Heph [MGP_PahariEiJ_G0031792].
Subsystem: Vitamin B2 metabolism

- H2O + CoA -> Pi + dephospho-CoA in the extracellular. Lysosomal Acid Phosphorylase (CoA), no gene assigned.
Subsystem: CoA catabolism

- acylglycerone-phosphate + H+ + NADPH -> NADP+ + Lysophosphatidic Acid in the peroxisome. Acyl-DHAP Reductase (EC 1.1.1.101), no gene assigned. PMID 23026158, 15376627.
Subsystem: Triacylglycerol synthesis

- ATP + CoA + benzoate -> AMP + PPi + Benzoyl Coenzyme A in the mitochondria. Benzoyl Coenzyme A Formation, no gene assigned. PMID 20849615, 23342949.
- glycine + Benzoyl Coenzyme A -> CoA + H+ + hippurate in the mitochondria. Hippurate (Benzoylglycinate) Formation, no gene assigned. PMID 20849615, 23342949.
Subsystem: Hippurate metabolism

- 2 H2O + O2 + 1,3,7-Trimethyluric acid <-> CO2 + H2O2 + 3,6,8-Trimethylallantoin in the cytosol. R07981 (EC 1.7.3.3), no gene assigned.
Subsystem: Caffeine metabolism